Lipid A biosynthesis in Sulfuriflexus mobilis aks1

Genome GCF_003967195.1 (Gammaproteobacteria); 9 of 9 orthologous groups present.

- LpxA, Acyl-[acyl carrier protein]--UDP-N-acetylglucosamine O-acyltransferase (COG1043; EC 2.3.1.129): EL386_RS08710 (WP_126455350.1, 252 aa), EL386_RS09245 (WP_197722046.1, 258 aa)
  a (3R)-hydroxyacyl-[ACP] + UDP-N-acetyl-alpha-D-glucosamine = a UDP-3-O-[(3R)-3-hydroxyacyl]-N-acetyl-alpha-D-glucosamine + holo-[ACP]
- LpxC, UDP-3-O-acyl-N-acetylglucosamine deacetylase (COG0774; EC 3.5.1.108): EL386_RS03630 (WP_126453526.1, 303 aa)
  a UDP-3-O-[(3R)-3-hydroxyacyl]-N-acetyl-alpha-D-glucosamine + H2O = a UDP-3-O-[(3R)-3-hydroxyacyl]-alpha-D-glucosamine + acetate
- LpxD, UDP-3-O-[3-hydroxymyristoyl] glucosamine N-acyltransferase (COG1044; EC 2.3.1.191): EL386_RS09255 (WP_126455543.1, 339 aa)
  a UDP-3-O-[(3R)-3-hydroxyacyl]-alpha-D-glucosamine + a (3R)-hydroxyacyl-[ACP] = a UDP-2-N,3-O-bis[(3R)-3-hydroxyacyl]-alpha-D-glucosamine + holo-[ACP] + H(+)
- LpxB, Lipid A disaccharide synthetase (COG0763; EC 2.4.1.182): EL386_RS09240 (WP_126455539.1, 391 aa)
  a lipid X + a UDP-2-N,3-O-bis[(3R)-3-hydroxyacyl]-alpha-D-glucosamine = a lipid A disaccharide + UDP + H(+)
- LpxK, Tetraacyldisaccharide-1-P 4'-kinase (Lipid A 4'-kinase) (COG1663; EC 2.7.1.130): EL386_RS07310 (WP_126454856.1, 348 aa)
  a lipid A disaccharide + ATP = a lipid IVA + ADP + H(+)
- KdsA, 3-deoxy-D-manno-octulosonic acid (KDO) 8-phosphate synthase (COG2877; EC 2.5.1.55): EL386_RS09210 (WP_126455529.1, 277 aa)
  D-arabinose 5-phosphate + phosphoenolpyruvate + H2O = 3-deoxy-alpha-D-manno-2-octulosonate-8-phosphate + phosphate
- KdsB, CMP-2-keto-3-deoxyoctulosonic acid synthetase (COG1212; EC 2.7.7.38): EL386_RS07320 (WP_126454860.1, 257 aa)
  3-deoxy-alpha-D-manno-oct-2-ulosonate + CTP = CMP-3-deoxy-beta-D-manno-octulosonate + diphosphate
- KdtA, 3-deoxy-D-manno-octulosonic-acid transferase (COG1519; EC 2.4.99.12;EC 2.4.99.13): EL386_RS14205 (WP_126456883.1, 428 aa)
  a lipid IVA + CMP-3-deoxy-beta-D-manno-octulosonate = an alpha-Kdo-(2->6)-lipid IVA + CMP + H(+); an alpha-Kdo-(2->6)-lipid IVA + CMP-3-deoxy-beta-D-manno-octulosonate = an alpha-Kdo-(2->4)-alpha-Kdo-(2->6)-lipid IVA + CMP + H(+)
- LpxP, Palmitoleoyl-ACP: Kdo2-lipid-IV acyltransferase (COG1560; EC 2.3.1.242): EL386_RS14220 (WP_232020211.1, 321 aa)
  (9Z)-hexadecenoyl-[ACP] + alpha-Kdo-(2->4)-alpha-Kdo-(2->6)-lipid IVA (E. coli) = (9Z)-hexadecenoyl-(Kdo)2-lipid IVA (E. coli) + holo-[ACP]
